Toluene degradation - Marinobacter salinisoli
KEGG pathway msan00623
Organism: Marinobacter salinisoli (Prokaryotes > Bacteria > other Gammaproteobacteria > Marinobacter)
The steps and any description are KEGG's general ones. This genome's genes are matched to them by orthology.
Class: Metabolism > Xenobiotics biodegradation and metabolism

Reactions:
3-Chloro-2-methyldienelactone => 3-Chloro-2-methylmaleylacetate. 3-Chloro-2-methyldienelactone + H2O <=> 3-Chloro-2-methylmaleylacetate (R09220, EC 3.1.1.45). Catalysed by carboxymethylenebutenolidase: LPB19_16555.
2-Chloro-5-methyl-cis-dienelactone => 2-Chloro-5-methylmaleylacetate. 2-Chloro-5-methyl-cis-dienelactone + H2O <=> 2-Chloro-5-methylmaleylacetate (R09222, EC 3.1.1.45). Catalysed by carboxymethylenebutenolidase: LPB19_16555.
